DTMP biosynthesis via salvage pathway in Zosterops borbonicus

Class: Pyrimidine metabolism. Proteins placed by automatic annotation (unreviewed entries).

Sub-pathway: dTMP from thymine
Step 1 of 2: thymidine phosphorylase (EC 2.4.2.4); pyrimidine-nucleoside phosphorylase (EC 2.4.2.2). Genes: HGM15179_015179 (A0A8K1G588)
  thymidine + phosphate = 2-deoxy-alpha-D-ribose 1-phosphate + thymine [RHEA:16037]
